Lipoprotein biosynthesis (diacylglyceryl transfer) in Caldicellulosiruptor kronotskyensis 2002

Class: Protein modification. Proteins placed by automatic annotation (unreviewed entries).

Member: phosphatidylglycerol--prolipoprotein diacylglyceryl transferase (EC 2.5.1.145). Genes: lgt (Calkro_1884, E4SG55)
  L-cysteinyl-[prolipoprotein] + a 1,2-diacyl-sn-glycero-3-phospho-(1'-sn-glycerol) = an S-1,2-diacyl-sn-glyceryl-L-cysteinyl-[prolipoprotein] + sn-glycerol 1-phosphate + H(+) [RHEA:56712]
